A KEGG organism pathway
Organism: Methylacidiphilum infernorum (Prokaryotes > Bacteria > Verrucomicrobiota > Methylacidiphilum)
The steps and any description are KEGG's general ones. This genome's genes are matched to them by orthology.

## Reaction sequence 1
1) UDP-glucose => UDP-glucuronate. UDP-glucose + H2O + 2 NAD+ <=> UDP-glucuronate + 2 NADH + 2 H+ (R00286, EC 1.1.1.22). Catalysed by UDPglucose 6-dehydrogenase: ugd (Minf_0010).
2) UDP-glucuronate <=> UDP-D-galacturonate (R01385, EC 5.1.3.6). Catalysed by UDP-glucuronate 4-epimerase: wcaG (Minf_0481).

## Further reactions
  GDP-mannose <=> GDP-L-galactose (R00889, EC 5.1.3.18). Catalysed by GDP-D-mannose 3', 5'-epimerase: wcaG (Minf_2227).
  GDP-mannose <=> GDP-L-gulose (R07672, EC 5.1.3.18). Catalysed by GDP-D-mannose 3', 5'-epimerase: wcaG.
  GDP-L-gulose <=> GDP-L-galactose (R07673, EC 5.1.3.-). Catalysed by GDP-D-mannose 3', 5'-epimerase: wcaG.

Name of this pathway: Ascorbate and aldarate metabolism - Methylacidiphilum infernorum
KEGG pathway min00053
Class: Metabolism > Carbohydrate metabolism

## Modules complete in this genome
  UDP-GlcA/GalA biosynthesis, UDP-Glc => UDP-GlcA => UDP-GalA (M00999)
